Glycerol degradation via glycerol kinase pathway in Pseudomonas fluvialis

Class: Polyol metabolism. Proteins placed by automatic annotation (unreviewed entries).

Sub-pathway: sn-glycerol 3-phosphate from glycerol
Step 1 of 1: glycerol kinase (EC 2.7.1.30). Genes: glpK (HNP49_001407, A0A7X0BSY2)
  glycerol + ATP = sn-glycerol 3-phosphate + ADP + H(+) [RHEA:21644]
